Organism: Fonsecaea pedrosoi CBS 271.37. Proteins placed by automatic annotation (unreviewed entries).

Member: UDP-N-acetylglucosamine--dolichyl-phosphate N-acetylglucosaminephosphotransferase (EC 2.7.8.15). Genes: Z517_03974 (A0A0D2DT22)
  a di-trans,poly-cis-dolichyl phosphate + UDP-N-acetyl-alpha-D-glucosamine = an N-acetyl-alpha-D-glucosaminyl-diphospho-di-trans,poly-cis-dolichol + UMP [RHEA:13289]
Member: dolichyldiphosphatase (EC 3.6.1.43). Genes: Z517_05987 (A0A0D2GLI9)
  a di-trans,poly-cis-dolichyl diphosphate + H2O = a di-trans,poly-cis-dolichyl phosphate + phosphate + H(+) [RHEA:14385]
Member: dolichyl-phosphate-mannose--protein mannosyltransferase (EC 2.4.1.109). Genes: Z517_06542 (A0A0D2F012), Z517_02463 (A0A0D2GQE8)
  a di-trans,poly-cis-dolichyl beta-D-mannosyl phosphate + L-seryl-[protein] = 3-O-(alpha-D-mannosyl)-L-seryl-[protein] + a di-trans,poly-cis-dolichyl phosphate + H(+) [RHEA:17377]
  a di-trans,poly-cis-dolichyl beta-D-mannosyl phosphate + L-threonyl-[protein] = 3-O-(alpha-D-mannosyl)-L-threonyl-[protein] + a di-trans,poly-cis-dolichyl phosphate + H(+) [RHEA:53396]
Member: dolichyl-phosphate beta-D-mannosyltransferase (EC 2.4.1.83). Genes: Z517_05949 (A0A0D2EYM8)
  a di-trans,poly-cis-dolichyl phosphate + GDP-alpha-D-mannose = a di-trans,poly-cis-dolichyl beta-D-mannosyl phosphate + GDP [RHEA:21184]
Member: dolichyl-diphosphooligosaccharide--protein glycotransferase (EC 2.4.99.18). Genes: Z517_02789 (A0A0D2HGK7)
  a di-trans,poly-cis-dolichyl diphosphooligosaccharide + L-asparaginyl-[protein] = N(4)-(oligosaccharide-(1->4)-N-acetyl-beta-D-glucosaminyl-(1->4)-N-acetyl-beta-D-glucosaminyl)-L-asparaginyl-[protein] + a di-trans,poly-cis-dolichyl diphosphate + H(+) [RHEA:22980]
Member: GDP-Man:Man2GlcNAc2-PP-dolichol alpha-1,6-mannosyltransferase (EC 2.4.1.257); GDP-Man:Man1GlcNAc2-PP-dolichol alpha-1,3-mannosyltransferase (EC 2.4.1.132). Genes: Z517_05071 (A0A0D2HBZ8)
  an alpha-D-Man-(1->3)-beta-D-Man-(1->4)-beta-D-GlcNAc-(1->4)-alpha-D-GlcNAc-diphospho-di-trans,poly-cis-dolichol + GDP-alpha-D-mannose = an alpha-D-Man-(1->3)-[alpha-D-Man-(1->6)]-beta-D-Man-(1->4)-beta-D-GlcNAc-(1->4)-alpha-D-GlcNAc-diphospho-di-trans,poly-cis-dolichol + GDP + H(+) [RHEA:29519]
  a beta-D-Man-(1->4)-beta-D-GlcNAc-(1->4)-alpha-D-GlcNAc-diphospho-di-trans,poly-cis-dolichol + GDP-alpha-D-mannose = an alpha-D-Man-(1->3)-beta-D-Man-(1->4)-beta-D-GlcNAc-(1->4)-alpha-D-GlcNAc-diphospho-di-trans,poly-cis-dolichol + GDP + H(+) [RHEA:29515]
Member: GDP-Man:Man3GlcNAc2-PP-dolichol alpha-1,2-mannosyltransferase (EC 2.4.1.131). Genes: Z517_05613 (A0A0D2DXT0)
  an alpha-D-Man-(1->3)-[alpha-D-Man-(1->6)]-beta-D-Man-(1->4)-beta-D-GlcNAc-(1->4)-alpha-D-GlcNAc-diphospho-di-trans,poly-cis-dolichol + 2 GDP-alpha-D-mannose = an alpha-D-Man-(1->2)-alpha-D-Man-(1->2)-alpha-D-Man-(1->3)-[alpha-D-Man-(1->6)]-beta-D-Man-(1->4)-beta-D-GlcNAc-(1->4)-alpha-D-GlcNAc-diphospho-di-trans,poly-cis-dolichol + 2 GDP + 2 H(+) [RHEA:29523]
Member: dolichyl-P-Man:Man5GlcNAc2-PP-dolichol alpha-1,3-mannosyltransferase (EC 2.4.1.258). Genes: Z517_05040 (A0A0D2GM75)
  an alpha-D-Man-(1->2)-alpha-D-Man-(1->2)-alpha-D-Man-(1->3)-[alpha-D-Man-(1->6)]-beta-D-Man-(1->4)-beta-D-GlcNAc-(1->4)-alpha-D-GlcNAc-diphospho-di-trans,poly-cis-dolichol + a di-trans,poly-cis-dolichyl beta-D-mannosyl phosphate = an alpha-D-Man-(1->2)-alpha-D-Man-(1->2)-alpha-D-Man-(1->3)-[alpha-D-Man-(1->3)-alpha-D-Man-(1->6)]-beta-D-Man-(1->4)-beta-D-GlcNAc-(1->4)-alpha-D-GlcNAc-diphospho-di-trans,poly-cis-dolichol + a di-trans,poly-cis-dolichyl phosphate + H(+) [RHEA:29527]
Member: dolichyl-P-Man:Man7GlcNAc2-PP-dolichol alpha-1,6-mannosyltransferase (EC 2.4.1.260). Genes: Z517_02765 (A0A0D2GY45)
  an alpha-D-Man-(1->2)-alpha-D-Man-(1->2)-alpha-D-Man-(1->3)-[alpha-D-Man-(1->2)-alpha-D-Man-(1->3)-alpha-D-Man-(1->6)]-beta-D-Man-(1->4)-beta-D-GlcNAc-(1->4)-alpha-D-GlcNAc-diphospho-di-trans,poly-cis-dolichol + a di-trans,poly-cis-dolichyl beta-D-mannosyl phosphate = an alpha-D-Man-(1->2)-alpha-D-Man-(1->2)-alpha-D-Man-(1->3)-[alpha-D-Man-(1->2)-alpha-D-Man-(1->3)-[alpha-D-Man-(1->6)]-alpha-D-Man-(1->6)]-beta-D-Man-(1->4)-beta-D-GlcNAc-(1->4)-alpha-D-GlcNAc-diphospho-di-trans,poly-cis-dolichol + a di-trans,poly-cis-dolichyl phosphate + H(+) [RHEA:29535]
Member: dolichyl-P-Glc:Glc2Man9GlcNAc2-PP-dolichol alpha-1,2-glucosyltransferase (EC 2.4.1.256). Genes: Z517_04095 (A0A0D2F370)
  an alpha-D-Glc-(1->3)-alpha-D-Glc-(1->3)-alpha-D-Man-(1->2)-alpha-D-Man-(1->2)-alpha-D-Man-(1->3)-[alpha-D-Man-(1->2)-alpha-D-Man-(1->3)-[alpha-D-Man-(1->2)-alpha-D-Man-(1->6)]-alpha-D-Man-(1->6)]-beta-D-Man-(1->4)-beta-D-GlcNAc-(1->4)-alpha-D-GlcNAc-diphospho-di-trans,poly-cis-dolichol + a di-trans,poly-cis-dolichyl beta-D-glucosyl phosphate = a alpha-D-Glc-(1->2)-alpha-D-Glc-(1->3)-alpha-D-Glc-(1->3)-alpha-D-Man-(1->2)-alpha-D-Man-(1->2)-alpha-D-Man-(1->3)-[alpha-D-Man-(1->2)-alpha-D-Man-(1->3)-[alpha-D-Man-(1->2)-alpha-D-Man-(1->6)]-alpha-D-Man-(1->6)]-beta-D-Man-(1->4)-beta-D-GlcNAc-(1->4)-alpha-D-GlcNAc-diphospho-di-trans,poly-cis-dolichol + a di-trans,poly-cis-dolichyl phosphate + H(+) [RHEA:29543]
Member: dolichyl-P-Glc:Glc1Man9GlcNAc2-PP-dolichol alpha-1,3-glucosyltransferase (EC 2.4.1.265). Genes: Z517_06718 (A0A0D2GH43)
  an alpha-D-Glc-(1->3)-alpha-D-Man-(1->2)-alpha-D-Man-(1->2)-alpha-D-Man-(1->3)-[alpha-D-Man-(1->2)-alpha-D-Man-(1->3)-[alpha-D-Man-(1->2)-alpha-D-Man-(1->6)]-alpha-D-Man-(1->6)]-beta-D-Man-(1->4)-beta-D-GlcNAc-(1->4)-alpha-D-GlcNAc-diphospho-di-trans,poly-cis-dolichol + a di-trans,poly-cis-dolichyl beta-D-glucosyl phosphate = an alpha-D-Glc-(1->3)-alpha-D-Glc-(1->3)-alpha-D-Man-(1->2)-alpha-D-Man-(1->2)-alpha-D-Man-(1->3)-[alpha-D-Man-(1->2)-alpha-D-Man-(1->3)-[alpha-D-Man-(1->2)-alpha-D-Man-(1->6)]-alpha-D-Man-(1->6)]-beta-D-Man-(1->4)-beta-D-GlcNAc-(1->4)-alpha-D-GlcNAc-diphospho-di-trans,poly-cis-dolichol + a di-trans,poly-cis-dolichyl phosphate + H(+) [RHEA:31307]
Member: ditrans,polycis-polyprenyl diphosphate synthase [(2E,6E)-farnesyl diphosphate specific] (EC 2.5.1.87). Genes: Z517_02640 (A0A0D2GXP1)
  n isopentenyl diphosphate + (2E,6E)-farnesyl diphosphate = a di-trans,poly-cis-polyprenyl diphosphate + n diphosphate [RHEA:53008]
Member: dolichyl-phosphate-mannose--protein mannosyltransferase (EC 2.4.1.109). Genes: Z517_07553 (A0A0D2GGI0)
  a di-trans,poly-cis-dolichyl beta-D-mannosyl phosphate + L-threonyl-[protein] = 3-O-(alpha-D-mannosyl)-L-threonyl-[protein] + a di-trans,poly-cis-dolichyl phosphate + H(+) [RHEA:53396]
  a di-trans,poly-cis-dolichyl beta-D-mannosyl phosphate + L-seryl-[protein] = 3-O-(alpha-D-mannosyl)-L-seryl-[protein] + a di-trans,poly-cis-dolichyl phosphate + H(+) [RHEA:17377]
Member: mannosyl-oligosaccharide 1,2-alpha-mannosidase (EC 3.2.1.113). Genes: Z517_02235 (A0A0D2F8T4)
  N(4)-(alpha-D-Man-(1->2)-alpha-D-Man-(1->2)-alpha-D-Man-(1->3)-[alpha-D-Man-(1->3)-[alpha-D-Man-(1->2)-alpha-D-Man-(1->6)]-alpha-D-Man-(1->6)]-beta-D-Man-(1->4)-beta-D-GlcNAc-(1->4)-beta-D-GlcNAc)-L-asparaginyl-[protein] (N-glucan mannose isomer 8A1,2,3B1,3) + 3 H2O = N(4)-(alpha-D-Man-(1->3)-[alpha-D-Man-(1->3)-[alpha-D-Man-(1->6)]-alpha-D-Man-(1->6)]-beta-D-Man-(1->4)-beta-D-GlcNAc-(1->4)-beta-D-GlcNAc)-L-asparaginyl-[protein] (N-glucan mannose isomer 5A1,2) + 3 beta-D-mannose [RHEA:56028]
  N(4)-(alpha-D-Man-(1->2)-alpha-D-Man-(1->2)-alpha-D-Man-(1->3)-[alpha-D-Man-(1->2)-alpha-D-Man-(1->3)-[alpha-D-Man-(1->2)-alpha-D-Man-(1->6)]-alpha-D-Man-(1->6)]-beta-D-Man-(1->4)-beta-D-GlcNAc-(1->4)-beta-D-GlcNAc)-L-asparaginyl-[protein] (N-glucan mannose isomer 9A1,2,3B1,2,3) + 4 H2O = N(4)-(alpha-D-Man-(1->3)-[alpha-D-Man-(1->3)-[alpha-D-Man-(1->6)]-alpha-D-Man-(1->6)]-beta-D-Man-(1->4)-beta-D-GlcNAc-(1->4)-beta-D-GlcNAc)-L-asparaginyl-[protein] (N-glucan mannose isomer 5A1,2) + 4 beta-D-mannose [RHEA:56008]
Member: polyprenal reductase (EC 1.3.1.94). Genes: Z517_08840 (A0A0D2GKJ7)
  a di-trans,poly-cis-dolichal + NADP(+) = a di-trans,poly-cis-polyprenal + NADPH + H(+) [RHEA:80727]
Other members. Genes: Z517_10621 (A0A0D2DDY9), Z517_11949 (A0A0D2EL79), Z517_04988 (A0A0D2F5J9), Z517_12069 (A0A0D2G906), Z517_08269 (A0A0D2GCM4), Z517_10026 (A0A0D2GG87), Z517_03209 (A0A0D2GSK3), Z517_10200 (A0A0D2GSM9), Z517_05162 (A0A0D2GU74), Z517_05222 (A0A0D2GUC5), Z517_11130 (A0A0D2GVI6), Z517_00673 (A0A0D2GWA2), Z517_08502 (A0A0D2H1Z9), Z517_03947 (A0A0D2H8J1), Z517_02297 (A0A0D2HF75)

Pathway: protein glycosylation (protein modification) in Fonsecaea pedrosoi CBS 271.37.
